Organism: Fluviispira sanaruensis. Proteins placed by automatic annotation (unreviewed entries).

Sub-pathway: L-homocysteine from S-adenosyl-L-homocysteine
Step 1 of 1: adenosylhomocysteinase (EC 3.13.2.1). Genes: ahcY (JCM31447_29160, A0A4P2VXS1)
  S-adenosyl-L-homocysteine + H2O = L-homocysteine + adenosine [RHEA:21708]

Pathway: L-homocysteine biosynthesis (amino-acid biosynthesis) in Fluviispira sanaruensis.
